Amino acid metabolism > biosynthesis > glutamate family > histidine > histidinol-phosphate aminotransferase
Arabidopsis thaliana, MapMan bin assignment (Mercator4 X4, Ensembl Plants 39)

Identifier: 4.1.1.2.7
Parent bin: Amino acid metabolism > biosynthesis > glutamate family > histidine

Genes assigned to this bin (2):
- HISN6B (HISTIDINE BIOSYNTHESIS 6B)
- HPA1 (histidinol phosphate aminotransferase 1)
